One subsystem of EMBL GEMs Geosporobacter ferrireducens IRF9, a genome-scale metabolic model of Geosporobacter ferrireducens IRF9: 3 reactions and 4 genes.
The model file names no subsystems; reactions are grouped by the subsystem or pathway that their identifiers have in BiGG, VMH, KEGG or MetaCyc, so a group may be only a fragment of its pathway.

- Glycolate + O2 → Glyoxylate + Hydrogen peroxide in the cytosol. Glycolate oxidase (EC 1.1.3.15), encoded by WP_069978238.1 or WP_069981301.1.
- Glyoxylate + L-Serine ⇌ Glycine + Hydroxypyruvate in the cytosol. Serine-glyoxilate aminotransferase (EC 2.6.1.45), encoded by WP_069979205.1.
- Glycine + H2O + O2 → Glyoxylate + Hydrogen peroxide + Ammonium in the cytosol. Glycine oxidase (EC 1.4.3.19, 1.4.3.3), encoded by WP_083273664.1.

Genes: WP_069978238.1, WP_069981301.1, WP_083273664.1, WP_069979205.1

Subsystem: Glyoxylate and dicarboxylate metabolism